A KEGG organism pathway
Organism: Neisseria arctica (Prokaryotes > Bacteria > Betaproteobacteria > Neisseria)
Derived from the reference map by orthology, which does not show that the pathway is active here.

## Genes
  dnaQ (LVJ86_02905): DNA polymerase III subunit epsilon [K02342; EC 2.7.7.7]
  LVJ86_04630: 3'-5' exonuclease [K02342; EC 2.7.7.7]
  LVJ86_09385: 3'-5' exonuclease [K02342; EC 2.7.7.7]
  dnaE (LVJ86_00365): DNA polymerase III subunit alpha [K02337; EC 2.7.7.7]
  dnaX (LVJ86_07275): DNA polymerase III subunit gamma/tau [K02343; EC 2.7.7.7]
  LVJ86_03895: DNA polymerase III subunit delta' [K02341; EC 2.7.7.7]
  holA (LVJ86_06685): DNA polymerase III subunit delta [K02340; EC 2.7.7.7]
  LVJ86_07475: DNA polymerase III subunit chi [K02339; EC 2.7.7.7]
  dnaN (LVJ86_09365): DNA polymerase III subunit beta [K02338; EC 2.7.7.7]
  dnaB (LVJ86_03745): replicative DNA helicase [K02314; EC 5.6.2.3]
  dnaG (LVJ86_07380): DNA primase [K02316; EC 2.7.7.101]
  LVJ86_03325: single-stranded DNA-binding protein [K03111]
  LVJ86_04225: single-stranded DNA-binding protein [K03111]
  LVJ86_05360: single-stranded DNA-binding protein [K03111]
  rnhA (LVJ86_07610): ribonuclease HI [K03469; EC 3.1.26.4]
  rnhB (LVJ86_10030): ribonuclease HII [K03470; EC 3.1.26.4]
  polA (LVJ86_00210): DNA polymerase I [K02335; EC 2.7.7.7]
  ligA (LVJ86_03925): NAD-dependent DNA ligase LigA [K01972; EC 6.5.1.2]

This pathway is DNA replication - Neisseria arctica.
KEGG pathway naw03030
Class: Genetic Information Processing > Replication and repair

A complex network of interacting proteins and enzymes is required for DNA replication. Generally, DNA replication follows a multistep enzymatic pathway. At the DNA replication fork, a DNA helicase (DnaB or MCM complex) precedes the DNA synthetic machinery and unwinds the duplex parental DNA in cooperation with the SSB or RPA. On the leading strand, replication occurs continuously in a 5 to 3 direction, whereas on the lagging strand, DNA replication occurs discontinuously by synthesis and joining of short Okazaki fragments. In prokaryotes, the leading strand replication apparatus consists of a DNA polymerase (pol III core), a sliding clamp (beta), and a clamp loader (gamma delta complex). The DNA primase (DnaG) is needed to form RNA primers. Normally, during replication of the lagging-strand DNA template, an RNA primer is removed either by an RNase H or by the 5 to 3 exonuclease activity of DNA pol I, and the DNA ligase joins the Okazaki fragments. In eukaryotes, three DNA polymerases (alpha, delta, and epsilon) have been identified. DNA primase forms a permanent complex with DNA polymerase alpha. PCNA and RFC function as a clamp and a clamp loader. FEN 1 and RNase H1 remove the RNA from the Okazaki fragments and DNA ligase I joins the DNA.
